EMBL GEMs Cohnella kolymensis VKM B 2846: Methylglyoxal Metabolism
Organism: Cohnella kolymensis VKM B 2846
5 reactions and 8 genes.
The model file names no subsystems; reactions are grouped by the subsystem or pathway that their identifiers have in BiGG, VMH, KEGG or MetaCyc, so a group may be only a fragment of its pathway.

reaction | equation | compartment | EC | gene rule | PMID
LCARR: Lacaldehyde reductase (R-propane-1,2-diol forming) | H+ + D-Lactaldehyde + Nicotinamide adenine dinucleotide - reduced <=> (R)-Propane-1,2-diol + Nicotinamide adenine dinucleotide | cytosol | 1.1.1.77 | WP_082033959.1 | -
MGSA: Methylglyoxal synthase | Dihydroxyacetone phosphate => Methylglyoxal + Phosphate | cytosol | 4.2.3.3 | WP_041066277.1 or WP_052475847.1 (can also be spontaneous) | -
ALR2: Aldose reductase (methylglyoxal) | H+ + Methylglyoxal + Nicotinamide adenine dinucleotide phosphate - reduced => Acetol + Nicotinamide adenine dinucleotide phosphate | cytosol | 1.1.1.- | WP_041059080.1 or WP_041062717.1 | -
LGTHL: Lactoylglutathione lyase | Reduced glutathione + Methylglyoxal => (R)-S-Lactoylglutathione | cytosol | 4.4.1.5 | WP_041062724.1 | -
GLYOX: Hydroxyacylglutathione hydrolase | H2O + (R)-S-Lactoylglutathione => Reduced glutathione + H+ + D-Lactate | cytosol | 3.1.2.6 | WP_041058712.1 or WP_041060646.1 | -

Genes: WP_041059080.1, WP_041062717.1, WP_041058712.1, WP_041060646.1, WP_082033959.1, WP_041062724.1, WP_041066277.1, WP_052475847.1